External stimuli response > symbiont
Lotus japonicus, MapMan bin assignment (MapMan store resource 543)

Identifier: 26.10
Parent bin: External stimuli response
Child terms with annotated genes: External stimuli response > symbiont > common symbiotic signalling pathway (CSSP) (35); External stimuli response > symbiont > arbuscule branching (8); External stimuli response > symbiont > lipid biosynthesis (1); External stimuli response > symbiont > solute transport (6)

External stimuli response > symbiont > common symbiotic signalling pathway (CSSP) (35):
lotjagi4g1v0114300, lotjagi2g1v0343300, lotjagi1g1v0800800, lotjagi3g1v0030100, lotjagi3g1v0307700, lotjagi1g1v0257100, lotjagi1g1v0065900, lotjagi2g1v0141400_lc, lotjagi2g1v0324000, lotjagi4g1v0260900, lotjagi2g1v0091200, lotjagi4g1v0238900, lotjagi6g1v0000700, lotjagi2g1v0394950, lotjagi4g1v0447900, lotjagi1g1v0643700, lotjagi1g1v0001500, lotjagi3g1v0376000, lotjagi1g1v0436300, lotjagi6g1v0363700, lotjagi1g1v0605800, lotjagi2g1v0330500, lotjagi4g1v0376650, lotjagi1g1v0469300, lotjagi6g1v0320000,
lotjagi5g1v0299300, lotjagi1g1v0646300, lotjagi1g1v0182900, lotjagi1g1v0155100, lotjagi2g1v0262000, lotjagi5g1v0192700, lotjagi3g1v0414350, lotjagi4g1v0157000, lotjagi5g1v0256800, lotjagi3g1v0501000

External stimuli response > symbiont > arbuscule branching (8):
lotjagi2g1v0256900, lotjagi1g1v0759500_lc, lotjagi1g1v0498400_lc, lotjagi1g1v0759300, lotjagi6g1v0258000, lotjagi1g1v0628300, lotjagi5g1v0244200_lc, lotjagi4g1v0224000

External stimuli response > symbiont > lipid biosynthesis (1):
lotjagi6g1v0017400

External stimuli response > symbiont > solute transport (6):
- lotjagi3g1v0150300
- lotjagi6g1v0096200
- lotjagi3g1v0411100
- lotjagi4g1v0465100
- lotjagi2g1v0330600
- lotjagi1g1v0171100
